Organism: Desulfoglaeba alkanexedens ALDC. Proteins placed by automatic annotation (unreviewed entries).

Sub-pathway: glutaryl-CoA from L-lysine
Step 6 of 6: dihydrolipoyllysine-residue succinyltransferase (EC 2.3.1.61). Genes: odhB (FDQ92_05615, A0A4P8L1P7)
  N(6)-[(R)-dihydrolipoyl]-L-lysyl-[protein] + succinyl-CoA = N(6)-[(R)-S(8)-succinyldihydrolipoyl]-L-lysyl-[protein] + CoA [RHEA:15213]

Pathway: L-lysine degradation via saccharopine pathway (amino-acid degradation) in Desulfoglaeba alkanexedens ALDC.
